3',5'-cyclic AMP degradation in Anopheles sinensis

Class: Purine metabolism. Proteins placed by automatic annotation (unreviewed entries).

Other members. Genes: ASIC007882 (A0A084VQY3)
